# Protein modification > lipidation > glycophosphatidylinositol (GPI) anchor addition > GPI transamidase complex

Organism: Lonicera japonica
Source: MapMan bin assignment (PLAZA 5.0)

Protein modification > lipidation > glycophosphatidylinositol (GPI) anchor addition > GPI transamidase complex > component PIG-K (2):
Lj7A536T7, Lj7A537T48

Protein modification > lipidation > glycophosphatidylinositol (GPI) anchor addition > GPI transamidase complex > component PIG-S (1):
Lj2A1127T50

Protein modification > lipidation > glycophosphatidylinositol (GPI) anchor addition > GPI transamidase complex > component PIG-T (1):
- Lj2A1128T45

Protein modification > lipidation > glycophosphatidylinositol (GPI) anchor addition > GPI transamidase complex > component PIG-U (1):
Lj2A193G48

Protein modification > lipidation > glycophosphatidylinositol (GPI) anchor addition > GPI transamidase complex > component GAA1 (1):
Lju41A42G100

Identifier: 18.3.4.2
Parent bin: Protein modification > lipidation > glycophosphatidylinositol (GPI) anchor addition
Child terms with annotated genes: Protein modification > lipidation > glycophosphatidylinositol (GPI) anchor addition > GPI transamidase complex > component PIG-K (2); Protein modification > lipidation > glycophosphatidylinositol (GPI) anchor addition > GPI transamidase complex > component PIG-S (1); Protein modification > lipidation > glycophosphatidylinositol (GPI) anchor addition > GPI transamidase complex > component PIG-T (1); Protein modification > lipidation > glycophosphatidylinositol (GPI) anchor addition > GPI transamidase complex > component PIG-U (1); Protein modification > lipidation > glycophosphatidylinositol (GPI) anchor addition > GPI transamidase complex > component GAA1 (1)
